AMP biosynthesis via de novo pathway in Abiotrophia defectiva ATCC 49176

Class: Purine metabolism. Proteins placed by automatic annotation (unreviewed entries).

Sub-pathway: AMP from IMP
Step 1 of 2: adenylosuccinate synthase (EC 6.3.4.4). Genes: purA (GCWU000182_000917, W1Q3V7)
  IMP + L-aspartate + GTP = N(6)-(1,2-dicarboxyethyl)-AMP + GDP + phosphate + 2 H(+) [RHEA:15753]
Step 2 of 2: adenylosuccinate lyase (EC 4.3.2.2). Genes: GCWU000182_000212 (W1Q5M4)
  (2S)-2-[5-amino-1-(5-phospho-beta-D-ribosyl)imidazole-4-carboxamido]succinate = 5-amino-1-(5-phospho-beta-D-ribosyl)imidazole-4-carboxamide + fumarate [RHEA:23920]
  N(6)-(1,2-dicarboxyethyl)-AMP = fumarate + AMP [RHEA:16853]
